Purine nucleoside salvage in Segetibacter aerophilus

Class: Purine metabolism. Proteins placed by automatic annotation (unreviewed entries).

Other members. Genes: deoD (SAE01_21100, A0A512BCG5), SAE01_25250 (A0A512BDJ8)
